A KEGG organism pathway
Organism: Aquella oligotrophica (Prokaryotes > Bacteria > Betaproteobacteria > Aquella)
Projected from a reference pathway through KEGG orthologs, so not all of it need apply to this organism.

Genes
  CUN60_05305: RNA chaperone Hfq [K03666]
  CUN60_08710: anthranilate synthase component I [K01657; EC 4.1.3.27]
  CUN60_07955: anthranilate/aminodeoxychorismate synthase component II [K01658; EC 4.1.3.27]
  CUN60_08705: aminodeoxychorismate/anthranilate synthase component II [K01658; EC 4.1.3.27]
  CUN60_07305: 3-deoxy-7-phosphoheptulonate synthase [K01626; EC 2.5.1.54]
  CUN60_07310: 3-deoxy-7-phosphoheptulonate synthase [K01626; EC 2.5.1.54]
  CUN60_06740: amino acid transporter [K20265]
  CUN60_06745: amino acid transporter [K20265]
  CUN60_10860: long-chain fatty acid--CoA ligase [K01897; EC 6.2.1.3]
  CUN60_12520: long-chain fatty acid--CoA ligase [K01897; EC 6.2.1.3]
  CUN60_00615: long-chain fatty acid--CoA ligase [K01897; EC 6.2.1.3]
  CUN60_11640: hypothetical protein [K09823]
  ribD (CUN60_07935): riboflavin biosynthesis protein RibD [K11752; EC 3.5.4.26, 1.1.1.193]
  CUN60_04030: hypothetical protein [K18139]
  CUN60_01145: hypothetical protein [K18139]
  CUN60_05665: transporter [K18139]
  CUN60_10005: transporter [K18139]
  CUN60_06095: hypothetical protein [K18139]
  CUN60_06550: TolC family protein [K18139]
  CUN60_02615: hypothetical protein [K18139]
  CUN60_07150: transporter [K18139]
  CUN60_08775: hypothetical protein [K15580]
  CUN60_06020: hypothetical protein [K15580]
  oppB (CUN60_08780): oligopeptide transporter permease [K15581]
  CUN60_08785: peptide ABC transporter permease [K15582]
  oppD (CUN60_08790): ABC transporter ATP-binding protein [K15583]
  CUN60_08795: oligopeptide ABC transporter ATP-binding protein OppF [K10823]
  CUN60_05625: membrane protein insertase YidC [K03217]
  CUN60_04805: hypothetical protein [K14645; EC 3.4.21.-]
  CUN60_00905: hypothetical protein [K14645; EC 3.4.21.-]
  secE (CUN60_02030): preprotein translocase subunit SecE [K03073]
  CUN60_03375: preprotein translocase subunit SecG [K03075]
  CUN60_11195: preprotein translocase subunit SecY [K03076]
  yajC (CUN60_09535): preprotein translocase subunit YajC [K03210]
  CUN60_10730: preprotein translocase subunit SecA [K03070; EC 7.4.2.8]
  CUN60_06770: signal recognition particle-docking protein FtsY [K03110]
  CUN60_02555: protein-export chaperone SecB [K03071]
  CUN60_12060: signal recognition particle protein [K03106; EC 3.6.5.4]

Compounds on the reference map, across all species
Oxygen; Orthophosphate; Sulfate; Succinate semialdehyde; 4-Aminobutanoate; L-Noradrenaline; L-Adrenaline; L-Fucose; N-Butyryl-L-homoserine lactone; N-(3-Oxooctanoyl)homoserine lactone; N-Heptanoylhomoserine lactone; N-(3-Hydroxy-7-cis-tetradecenoyl)homoserine lactone; 2-Heptyl-3-hydroxy-quinolone; AI-2; 3',5'-Cyclic diGMP; CAI-1; N-Acyl-L-homoserine lactone; cis-11-Methyl-2-dodecenoic acid; 2-Heptyl-4(1H)-quinolone; N-(4-Coumaroyl)-L-homoserine lactone; (4S)-4-Hydroxy-5-phosphooxypentane-2,3-dione; N-(3-Hydroxybutanoyl)-L-homoserine lactone; N-Hexanoyl-L-homoserine lactone; N-(3-Oxohexanoyl)-L-homoserine lactone; N-Octanoyl-L-homoserine lactone; N-3-Hydroxyoctanoyl-L-homoserine lactone; N-3-Oxo-dodecanoyl-L-homoserine lactone; cis-2-Dodecenoic acid; AIP-1; CSP; CSP; Blp; SHP2; SHP3; cCF10; iCF10; cAD1; iAD1; ComX pheromone; PhrA pentapeptide; PhrC pentapeptide; PhrE pentapeptide; PhrF pentapeptide; PhrG pentapeptide; PhrH pentapeptide; PhrK pentapeptide; NprX peptide; PapR peptide; AIP-2; AIP-3; AIP-4; AgrD peptide; AgrD1 peptide; GBAP; R-THMF

This pathway is Quorum sensing - Aquella oligotrophica.
KEGG pathway nba02024
Class: Cellular Processes > Cellular community - prokaryotes

Quorum sensing (QS) is a regulatory system that allows bacteria to share information about cell density and adjust gene expression accordingly. All QS bacteria produce and release chemical signal molecules called autoinducers (AIs) that increase in concentration as a function of cell density. The most commonly studied AIs belong to one of the following three categories: acylated homoserine lactones, also referred to as AI-1, used by Gram-negative bacteria; peptide signals, used by Gram-positive bacteria; and AI-2, used by both Gram-negative and Gram-positive bacteria. QS can be divided into at least 4 steps: production of AIs by the bacterial cell; release of AIs, either actively or passively, into the surrounding environment; recognition of AIs by specific receptors; and leading to changes in gene regulation once they exceed a threshold concentration. The processes controlled by QS include virulence, competence, conjugation, antibiotic production, motility, sporulation, and biofilm formation.
